MapMan bin: RNA processing > RNA surveillance > exosome complex > associated co-factor activities > regulatory cofactor (RIPR)
Species: Davidia involucrata
Database: MapMan bin assignment (PLAZA 5.0)
Identifier: 16.4.1.2.8
Parent bin: RNA processing > RNA surveillance > exosome complex > associated co-factor activities

Genes assigned to this bin (1):
- Dinv06849
